A KEGG organism pathway
Organism: Pseudomyrmex gracilis (graceful twig ant) (Eukaryotes > Animals > Insects > Hymenoptera)
Derived from the reference map by orthology, which does not show that the pathway is active here.

## Reaction sequence 1 (genes listed for only part of it)
1. C22970 => C22971. C22970 + H2O <=> C22971 + Hexadecanoic acid (R13398, EC 3.-.-.-). Catalysed by GPI inositol-deacylase: PGAP1 (109860254).
2. C22971 => C22963. C22971 + H2O <=> C22963 + Ethanolamine phosphate (R13399, EC 3.1.-.-). Catalysed by ethanolamine phosphate phosphodiesterase: PGAP5 (109858131).
3. C22963 => C22964. C22963 + H2O <=> C22964 + Unsaturated fatty acid (R13394, EC 3.1.1.-). Catalysed by post-GPI attachment to proteins factor 3: PGAP3 (109858259).
4. C22964 => C22965. Reaction R13396. No gene is listed for this step.

## Reaction sequence 2
1. 1-Phosphatidyl-D-myo-inositol => (GlcNAc)1 (Ino-P)1. UDP-N-acetyl-D-glucosamine + 1-Phosphatidyl-D-myo-inositol <=> UDP + G00143 (R05916, EC 2.4.1.198). Catalysed by phosphatidylinositol N-acetylglucosaminyltransferase subunit A: PIG-A (109855372); phosphatidylinositol N-acetylglucosaminyltransferase subunit C: PIG-C (109856008); phosphatidylinositol N-acetylglucosaminyltransferase subunit Q: PIG-Q (109860130); phosphatidylinositol N-acetylglucosaminyltransferase subunit P: PIG-P (109861297); dolichol phosphate-mannose biosynthesis regulatory protein: Dpm2 (109852212).
2. (GlcNAc)1 (Ino-P)1 => (GlcN)1 (Ino-P)1. G00143 + H2O <=> G00144 + Acetate (R05917, EC 3.5.1.89). Catalysed by N-acetylglucosaminylphosphatidylinositol deacetylase: PIG-L (109852494).
3. (GlcN)1 (Ino-P)1 => (GlcN)1 (Ino(acyl)-P)1. G00144 + Palmitoyl-CoA <=> G00145 + CoA (R05918, EC 2.3.-.-). Catalysed by glucosaminylphosphatidylinositol acyltransferase: 109853133.
4. (GlcN)1 (Ino(acyl)-P)1 => (GlcN)1 (Ino(acyl)-P)1 (Man)1. Dolichyl phosphate D-mannose + G00145 <=> Dolichyl phosphate + G00146 (R05919, EC 2.4.1.-). Catalysed by GPI mannosyltransferase 1 subunit M: PIG-M (109864172); GPI mannosyltransferase 1 subunit X: 109860902.
5. (GlcN)1 (Ino(acyl)-P)1 (Man)1 <=> (GlcN)1 (Ino(acyl)-P)1 (Man)2. G00146 + Dolichyl phosphate D-mannose <=> G13128 + Dolichyl phosphate (R12350, EC 2.4.1.-). Catalysed by GPI mannosyltransferase 2: PIG-V (109861191).
6. (GlcN)1 (Ino(acyl)-P)1 (Man)2 <=> (GlcN)1 (Ino(acyl)-P)1 (Man)2 (EtN)1 (P)1. G13128 + Phosphatidylethanolamine <=> G00148 + 1,2-Diacyl-sn-glycerol (R12351, EC 2.7.-.-). Catalysed by GPI ethanolamine phosphate transferase 1: PIG-N (109859532).
7. (GlcN)1 (Ino(acyl)-P)1 (Man)2 (EtN)1 (P)1 => (GlcN)1 (Ino(acyl)-P)1 (Man)3 (EtN)1 (P)1. Dolichyl phosphate D-mannose + G00148 <=> Dolichyl phosphate + G00149 (R05922, EC 2.4.1.-). Catalysed by GPI mannosyltransferase 3: PIG-B (109856057).
8. (GlcN)1 (Ino(acyl)-P)1 (Man)3 (EtN)1 (P)1 => (GlcN)1 (Ino(acyl)-P)1 (Man)3 (EtN)2 (P)2. Phosphatidylethanolamine + G00149 <=> 1,2-Diacyl-sn-glycerol + G13044 (R08107, EC 2.7.-.-). Catalysed by GPI ethanolamine phosphate transferase 2/3 subunit F: PIG-F (109854875); GPI ethanolamine phosphate transferase 3 subunit O: PIG-O (109856395).
9. (GlcN)1 (Ino(acyl)-P)1 (Man)3 (EtN)2 (P)2 => (GlcN)1 (Ino(acyl)-P)1 (Man)3 (EtN)3 (P)3. Phosphatidylethanolamine + G13044 <=> 1,2-Diacyl-sn-glycerol + G13152 (R12702, EC 2.7.-.-). Catalysed by GPI ethanolamine phosphate transferase 2/3 subunit F: PIG-F; ethanolamine phosphate transferase 2 subunit G: PIG-G (109859050).

## Further reactions
- Dolichyl phosphate D-mannose + (GlcN)1 (Ino(acyl)-P)1 (Man)3 (EtN)1 (P)1 => (GlcN)1 (Ino(acyl)-P)1 (Man)4 (EtN)1 (P)1. Dolichyl phosphate D-mannose + G00149 <=> Dolichyl phosphate + G00140 (R07129, EC 2.4.1.-). Catalysed by GPI mannosyltransferase 4: PIG-Z (109858193).
- (GlcN)1 (Ino(acyl)-P)1 (Man)4 (EtN)1 (P)1 + Phosphatidylethanolamine => (GlcN)1 (Ino(acyl)-P)1 (Man)4 (EtN)2 (P)2. Phosphatidylethanolamine + G00140 <=> 1,2-Diacyl-sn-glycerol + G00141 (R05923, EC 2.7.-.-). Catalysed by GPI ethanolamine phosphate transferase 2/3 subunit F: PIG-F; GPI ethanolamine phosphate transferase 3 subunit O: PIG-O.
- (GlcN)1 (Ino(acyl)-P)1 (Man)4 (EtN)2 (P)2 + Phosphatidylethanolamine => (GlcN)1 (Ino(acyl)-P)1 (Man)4 (EtN)3 (P)3. Phosphatidylethanolamine + G00141 <=> 1,2-Diacyl-sn-glycerol + G00151 (R05924, EC 2.7.-.-). Catalysed by GPI ethanolamine phosphate transferase 2/3 subunit F: PIG-F; ethanolamine phosphate transferase 2 subunit G: PIG-G.
- C22972 => Hexadecanoic acid + C22966. C22972 + H2O <=> C22966 + Hexadecanoic acid (R12687, EC 3.-.-.-). Catalysed by GPI inositol-deacylase: PGAP1.
- C22966 => C22967. C22966 + H2O <=> C22967 + Unsaturated fatty acid (R13395, EC 3.1.1.-). Catalysed by post-GPI attachment to proteins factor 3: PGAP3.

## Other genes on the map
- GAA1 (109853917): GPI-anchor transamidase subunit GAA1 [K05289]
- PIG-K (109862982): GPI-anchor transamidase subunit K [K05290]
- PIG-S (109851817): GPI-anchor transamidase subunit S [K05291]
- PIG-T (109861662): GPI-anchor transamidase subunit T [K05292]
- PIG-U (109854854): GPI-anchor transamidase subunit U [K05293]

The pathway described above: Glycosylphosphatidylinositol (GPI)-anchor biosynthesis - Pseudomyrmex gracilis (graceful twig ant)
KEGG pathway pgc00563
Class: Metabolism > Glycan biosynthesis and metabolism

Cell surface proteins can be attached to the cell membrane via the glycolipid structure called glycosylphosphatidylinositol (GPI) anchor. Hundreds of GPI-anchored proteins have been identified in many eukaryotes ranging from protozoa and fungi to mammals. All protein-linked GPI anchors share a common core structure, characterized by the substructure Man (a1-4) GlcN (a1-6) myo-inositol-1P-lipid. Biosynthesis of GPI anchors proceeds in three stages: (i) preassembly of a GPI precursor in the ER membrane, (ii) attachment of the GPI to the C-terminus of a newly synthesized protein in the lumen of the ER, and (iii) lipid remodeling and/or carbohydrate side-chain modifications in the ER and the Golgi. Defects of GPI anchor biosynthesis gene result in a genetic disorder, paroxysmal nocturnal hemoglobinuria.

## Modules complete in this genome
- GPI-anchor remodeling (M00983)
